Degradation of flavonoids - Parasphingopyxis algicola
KEGG pathway palg00946
Organism: Parasphingopyxis algicola (Prokaryotes > Bacteria > Alphaproteobacteria > Parasphingopyxis)
The steps and any description are KEGG's general ones. This genome's genes are matched to them by orthology.
Class: Metabolism > Biosynthesis of other secondary metabolites

[Reactions]
Daidzin => Daidzein. Daidzin + H2O <=> Daidzein + beta-D-Glucose (R13051, EC 3.2.1.21). Catalysed by beta-glucosidase: HFP57_06735.
Genistin => Genistein. Genistin + H2O <=> Genistein + beta-D-Glucose (R13052, EC 3.2.1.21). Catalysed by beta-glucosidase: HFP57_06735.
Isoquercitrin => Quercetin. Isoquercitrin + H2O <=> Quercetin + beta-D-Glucose (R13065, EC 3.2.1.21). Catalysed by beta-glucosidase: HFP57_06735.
Naringenin 7-O-beta-D-glucoside => Naringenin. Naringenin 7-O-beta-D-glucoside + H2O <=> Naringenin + beta-D-Glucose (R13081, EC 3.2.1.21). Catalysed by beta-glucosidase: HFP57_06735.
